One subsystem of Gut microbiome atlas model msp_0320, a genome-scale metabolic model of unclassified Prevotella (metagenomic species pangenome msp_0320): 152 reactions.
The model file names no subsystems; reactions are grouped by the subsystem or pathway that their identifiers have in BiGG, VMH, KEGG or MetaCyc, so a group may be only a fragment of its pathway.

reaction | equation | compartment | EC | gene rule | PMID
t_Cl | Cl- [boundary] <-> Cl- [cytosol] | several | - | - | -
t_Sulfate | Sulfate [boundary] <-> Sulfate [cytosol] | several | - | - | -
t_Cu2+ | Cu2+ [boundary] <-> Cu2+ [cytosol] | several | - | - | -
t_Mg | Mg [boundary] <-> Mg [cytosol] | several | - | - | -
t_Ca2+ | Ca2+ [boundary] <-> Ca2+ [cytosol] | several | - | - | -
t_NH3 | NH3 [boundary] <-> NH3 [cytosol] | several | - | - | -
t_H2O | H2O [boundary] <-> H2O [cytosol] | several | - | - | -
t_Biomass | Biomass [boundary] <-> Biomass [cytosol] | several | - | - | -
t_Butyrate | Butyrate [boundary] <-> Butyrate [cytosol] | several | - | - | -
t_D-Lactate | D-Lactate [boundary] <-> D-Lactate [cytosol] | several | - | - | -
t_Formate | Formate [boundary] <-> Formate [cytosol] | several | - | - | -
t_Phosphate | Phosphate [boundary] <-> Phosphate [cytosol] | several | - | - | -
t_Propionate | Propionate [boundary] <-> Propionate [cytosol] | several | - | - | -
t_O2 | O2 [boundary] <-> O2 [cytosol] | several | - | - | -
t_D-Glucose | D-Glucose [boundary] <-> D-Glucose [cytosol] | several | - | - | -
t_CO2 | CO2 [boundary] <-> CO2 [cytosol] | several | - | - | -
t_Acetate | Acetate [boundary] <-> Acetate [cytosol] | several | - | - | -
t_Succinate | Succinate [boundary] <-> Succinate [cytosol] | several | - | - | -
t_(S,S)-2,3-Butanediol | (S,S)-2,3-Butanediol [boundary] <-> (S,S)-2,3-Butanediol [cytosol] | several | - | - | -
t_H2S | H2S [boundary] <-> H2S [cytosol] | several | - | - | -
t_Fe2 | Fe2+ [boundary] <-> Fe2+ [cytosol] | several | - | - | -
t_fe3 | fe3 [boundary] <-> fe3 [cytosol] | several | - | - | -
t_Acetaldehyde | Acetaldehyde [boundary] <-> Acetaldehyde [cytosol] | several | - | - | -
t_Adenosine | Adenosine [boundary] <-> Adenosine [cytosol] | several | - | - | -
t_AMP | AMP [boundary] <-> AMP [cytosol] | several | - | - | -
t_Amylotriose | Amylotriose [boundary] <-> Amylotriose [cytosol] | several | - | - | -
t_BIOT | BIOT [boundary] <-> BIOT [cytosol] | several | - | - | -
t_Choline | Choline [boundary] <-> Choline [cytosol] | several | - | - | -
t_Cytidine | Cytidine [boundary] <-> Cytidine [cytosol] | several | - | - | -
t_Cytosine | Cytosine [boundary] <-> Cytosine [cytosol] | several | - | - | -
t_DAlanine | D-Alanine [boundary] <-> D-Alanine [cytosol] | several | - | - | -
t_Deoxyadenosine | Deoxyadenosine [boundary] <-> Deoxyadenosine [cytosol] | several | - | - | -
t_Deoxycytidine | Deoxycytidine [boundary] <-> Deoxycytidine [cytosol] | several | - | - | -
t_Deoxyguanosine | Deoxyguanosine [boundary] <-> Deoxyguanosine [cytosol] | several | - | - | -
t_Deoxyinosine | Deoxyinosine [boundary] <-> Deoxyinosine [cytosol] | several | - | - | -
t_Deoxyuridine | Deoxyuridine [boundary] <-> Deoxyuridine [cytosol] | several | - | - | -
t_DRibose | D-Ribose [boundary] <-> D-Ribose [cytosol] | several | - | - | -
t_DSerine | D-Serine [boundary] <-> D-Serine [cytosol] | several | - | - | -
t_Glycerol | Glycerol [boundary] <-> Glycerol [cytosol] | several | - | - | -
t_GSH | GSH [boundary] <-> GSH [cytosol] | several | - | - | -
t_Guanine | Guanine [boundary] <-> Guanine [cytosol] | several | - | - | -
t_H2S2O3 | H2S2O3 [boundary] <-> H2S2O3 [cytosol] | several | - | - | -
t_Heme | Heme [boundary] <-> Heme [cytosol] | several | - | - | -
t_Homocysteine | Homocysteine [boundary] <-> Homocysteine [cytosol] | several | - | - | -
t_HYXN | HYXN [boundary] <-> HYXN [cytosol] | several | - | - | -
t_Inosine | Inosine [boundary] <-> Inosine [cytosol] | several | - | - | -
t_LACT | LACT [boundary] <-> LACT [cytosol] | several | - | - | -
t_LAlanine | L-Alanine [boundary] <-> L-Alanine [cytosol] | several | - | - | -
t_LArabinose | L-Arabinose [boundary] <-> L-Arabinose [cytosol] | several | - | - | -
t_LArginine | L-Arginine [boundary] <-> L-Arginine [cytosol] | several | - | - | -
t_LAsparagine | L-Asparagine [boundary] <-> L-Asparagine [cytosol] | several | - | - | -
t_LAspartate | L-Aspartate [boundary] <-> L-Aspartate [cytosol] | several | - | - | -
t_LCysteine | L-Cysteine [boundary] <-> L-Cysteine [cytosol] | several | - | - | -
t_LGlutamate | L-Glutamate [boundary] <-> L-Glutamate [cytosol] | several | - | - | -
t_LGlutamine | L-Glutamine [boundary] <-> L-Glutamine [cytosol] | several | - | - | -
t_LHistidine | L-Histidine [boundary] <-> L-Histidine [cytosol] | several | - | - | -
t_LInositol | L-Inositol [boundary] <-> L-Inositol [cytosol] | several | - | - | -
t_LIsoleucine | L-Isoleucine [boundary] <-> L-Isoleucine [cytosol] | several | - | - | -
t_LLeucine | L-Leucine [boundary] <-> L-Leucine [cytosol] | several | - | - | -
t_LLysine | L-Lysine [boundary] <-> L-Lysine [cytosol] | several | - | - | -
t_LMethionine | L-Methionine [boundary] <-> L-Methionine [cytosol] | several | - | - | -
t_LPhenylalanine | L-Phenylalanine [boundary] <-> L-Phenylalanine [cytosol] | several | - | - | -
t_LThreonine | L-Threonine [boundary] <-> L-Threonine [cytosol] | several | - | - | -
t_LTryptophan | L-Tryptophan [boundary] <-> L-Tryptophan [cytosol] | several | - | - | -
t_LTyrosine | L-Tyrosine [boundary] <-> L-Tyrosine [cytosol] | several | - | - | -
t_LValine | L-Valine [boundary] <-> L-Valine [cytosol] | several | - | - | -
t_Maltose | Maltose [boundary] <-> Maltose [cytosol] | several | - | - | -
t_Niacin | Niacin [boundary] <-> Niacin [cytosol] | several | - | - | -
t_Ornithine | Ornithine [boundary] <-> Ornithine [cytosol] | several | - | - | -
t_PPi | PPi [boundary] <-> PPi [cytosol] | several | - | - | -
t_Pyridoxol | Pyridoxol [boundary] <-> Pyridoxol [cytosol] | several | - | - | -
t_XAN | XAN [boundary] <-> XAN [cytosol] | several | - | - | -
t_(R)3Hydroxybutanoate | (R)-3-Hydroxybutanoate [boundary] <-> (R)-3-Hydroxybutanoate [cytosol] | several | - | - | -
t_5Deoxyadenosine | 5'-Deoxyadenosine [boundary] <-> 5'-Deoxyadenosine [cytosol] | several | - | - | -
t_Acetoacetate | Acetoacetate [boundary] <-> Acetoacetate [cytosol] | several | - | - | -
t_Calomide | Calomide [boundary] <-> Calomide [cytosol] | several | - | - | -
t_Cbl | Cbl [boundary] <-> Cbl [cytosol] | several | - | - | -
t_Citrate | Citrate [boundary] <-> Citrate [cytosol] | several | - | - | -
t_CysGly | Cys-Gly [boundary] <-> Cys-Gly [cytosol] | several | - | - | -
t_Glycine | Glycine [boundary] <-> Glycine [cytosol] | several | - | - | -
t_Glycolaldehyde | Glycolaldehyde [boundary] <-> Glycolaldehyde [cytosol] | several | - | - | -
t_LProline | L-Proline [boundary] <-> L-Proline [cytosol] | several | - | - | -
t_Maltohexaose | Maltohexaose [boundary] <-> Maltohexaose [cytosol] | several | - | - | -
t_Methanol | Methanol [boundary] <-> Methanol [cytosol] | several | - | - | -
t_NAcetylDglucosamine | N-Acetyl-D-glucosamine [boundary] <-> N-Acetyl-D-glucosamine [cytosol] | several | - | - | -
t_PM | PM [boundary] <-> PM [cytosol] | several | - | - | -
t_Putrescine | Putrescine [boundary] <-> Putrescine [cytosol] | several | - | - | -
t_Pyridoxal | Pyridoxal [boundary] <-> Pyridoxal [cytosol] | several | - | - | -
t_Riboflavin | Riboflavin [boundary] <-> Riboflavin [cytosol] | several | - | - | -
t_Sorbitol | Sorbitol [boundary] <-> Sorbitol [cytosol] | several | - | - | -
t_Spermidine | Spermidine [boundary] <-> Spermidine [cytosol] | several | - | - | -
t_Sucrose | Sucrose [boundary] <-> Sucrose [cytosol] | several | - | - | -
t_Taurine | Taurine [boundary] <-> Taurine [cytosol] | several | - | - | -
t_Thiamin | Thiamin [boundary] <-> Thiamin [cytosol] | several | - | - | -
t_Thyminose | Thyminose [boundary] <-> Thyminose [cytosol] | several | - | - | -
t_TRHL | TRHL [boundary] <-> TRHL [cytosol] | several | - | - | -
t_Uracil | Uracil [boundary] <-> Uracil [cytosol] | several | - | - | -
t_Uridine | Uridine [boundary] <-> Uridine [cytosol] | several | - | - | -
t_Mn2+ | Mn2+ [boundary] <-> Mn2+ [cytosol] | several | - | - | -
t_Fumarate | Fumarate [boundary] <-> Fumarate [cytosol] | several | - | - | -
t_Oxidized glutathione | Oxidized glutathione [boundary] <-> Oxidized glutathione [cytosol] | several | - | - | -
t_Adenine | Adenine [boundary] <-> Adenine [cytosol] | several | - | - | -
t_Nicotinamide | Nicotinamide [boundary] <-> Nicotinamide [cytosol] | several | - | - | -
t_Co2+ | Co2+ [boundary] <-> Co2+ [cytosol] | several | - | - | -
t_D-Glutamate | D-Glutamate [boundary] <-> D-Glutamate [cytosol] | several | - | - | -
t_Chorismate | Chorismate [boundary] <-> Chorismate [cytosol] | several | - | - | -
t_Folate | Folate [boundary] <-> Folate [cytosol] | several | - | - | -
t_N-Acetyl-D-mannosamine | N-Acetyl-D-mannosamine [boundary] <-> N-Acetyl-D-mannosamine [cytosol] | several | - | - | -
t_Siroheme | Siroheme [boundary] <-> Siroheme [cytosol] | several | - | - | -
t_Menaquinone 7 | Menaquinone 7 [boundary] <-> Menaquinone 7 [cytosol] | several | - | - | -
NADH dehydrogenase (menaquinone-7 & 4 protons) | NADH [cytosol] + 5 H+ [cytosol] + Menaquinone 7 [cytosol] -> NAD [cytosol] + mql7 [cytosol] + 4 H+ [extracellularC] | several | 1.6.5.3 | - | -
NADH dehydrogenase (Menaquinone 7 & 2 protons) | NADH [cytosol] + 3 H+ [cytosol] + Menaquinone 7 [cytosol] -> NAD [cytosol] + mql7 [cytosol] + 2 H+ [extracellularC] | several | - | - | -
t_2-Demethylmenaquinone 8 | 2-Demethylmenaquinone 8 [boundary] <-> 2-Demethylmenaquinone 8 [cytosol] | several | - | - | -
NADH dehydrogenase (demethylmenaquinone-8 & 3 protons) (periplasm) | NADH [cytosol] + 2-Demethylmenaquinone 8 [cytosol] + H+ [extracellularC] -> NAD [cytosol] + 2-Demethylmenaquinol 8 [cytosol] | several | 1.6.5.3 | - | -
NADH dehydrogenase (demethylmenaquinone-8 & 2.8 protons) | NADH [cytosol] + 3.8 H+ [cytosol] + 2-Demethylmenaquinone 8 [cytosol] -> NAD [cytosol] + 2-Demethylmenaquinol 8 [cytosol] + 2.8 H+ [extracellularC] | several | 1.6.5.3 | - | -
t_Menaquinone 8 | Menaquinone 8 [boundary] <-> Menaquinone 8 [cytosol] | several | - | - | -
NADH dehydrogenase (menaquinone-8 & 3 protons) (periplasm) | NADH [cytosol] + 4 H+ [cytosol] + Menaquinone 8 [cytosol] -> NAD [cytosol] + Menaquinol 8 [cytosol] + 3 H+ [extracellularC] | several | 1.6.5.3 | - | -
NADH dehydrogenase (menaquinone-8 & 2 protons) | NADH [cytosol] + 3 H+ [cytosol] + Menaquinone 8 [cytosol] -> NAD [cytosol] + Menaquinol 8 [cytosol] + 2 H+ [extracellularC] | several | 1.6.5.3 | - | -
t_Ubiquinone-8 | Ubiquinone-8 [boundary] <-> Ubiquinone-8 [cytosol] | several | - | - | -
t_2-Oxobutyrate | 2-Oxobutyrate [boundary] <-> 2-Oxobutyrate [cytosol] | several | - | - | -
t_3MOP | 3MOP [boundary] <-> 3MOP [cytosol] | several | - | - | -
t_ABEE | ABEE [boundary] <-> ABEE [cytosol] | several | - | - | -
t_Neu5Ac | Neu5Ac [boundary] <-> Neu5Ac [cytosol] | several | - | - | -
t_Glycerol-3-phosphate | Glycerol-3-phosphate [boundary] <-> Glycerol-3-phosphate [cytosol] | several | - | - | -
t_H+ | H+ [boundary] <-> H+ [cytosol] | several | - | - | -
t_indol | indol [boundary] <-> indol [cytosol] | several | - | - | -
t_Nicotinamide ribonucleotide | Nicotinamide ribonucleotide [boundary] <-> Nicotinamide ribonucleotide [cytosol] | several | - | - | -
t_PAN | PAN [boundary] <-> PAN [cytosol] | several | - | - | -
t_Pyridoxal phosphate | Pyridoxal phosphate [boundary] <-> Pyridoxal phosphate [cytosol] | several | - | - | -
t_Zn2+ | Zn2+ [boundary] <-> Zn2+ [cytosol] | several | - | - | -
t_1,2-Diacyl-sn-glycerol dioctadecanoyl | 1,2-Diacyl-sn-glycerol dioctadecanoyl [boundary] <-> 1,2-Diacyl-sn-glycerol dioctadecanoyl [cytosol] | several | - | - | -
t_meso-2,6-Diaminopimelate | meso-2,6-Diaminopimelate [boundary] <-> meso-2,6-Diaminopimelate [cytosol] | several | - | - | -
t_L-Serine | L-Serine [boundary] <-> L-Serine [cytosol] | several | - | - | -
t_D-Fructose | D-Fructose [boundary] <-> D-Fructose [cytosol] | several | - | - | -
t_D-Mannose | D-Mannose [boundary] <-> D-Mannose [cytosol] | several | - | - | -
t_L-Rhamnose | L-Rhamnose [boundary] <-> L-Rhamnose [cytosol] | several | - | - | -
t_beta D-Galactose | beta D-Galactose [boundary] <-> beta D-Galactose [cytosol] | several | - | - | -
t_L-Fucose | L-Fucose [boundary] <-> L-Fucose [cytosol] | several | - | - | -
t_Arabinan | Arabinan [boundary] <-> Arabinan [cytosol] | several | - | - | -
t_Starch | Starch [boundary] <-> Starch [cytosol] | several | - | - | -
t_octanoate | octanoate [boundary] <-> octanoate [cytosol] | several | - | - | -
t_Melibiose | Melibiose [boundary] <-> Melibiose [cytosol] | several | - | - | -
t_Amylose | Amylose [boundary] <-> Amylose [cytosol] | several | - | - | -
t_Raffinose_Melitose | Melitose [boundary] <-> Melitose [cytosol] | several | - | - | -
t_Isovaleric_acid | Isovaleric acid [boundary] <-> Isovaleric acid [cytosol] | several | - | - | -
t_H2O2 | H2O2 [boundary] <-> H2O2 [cytosol] | several | - | - | -
NADH dehydrogenase (ubiquinone-8 & 3 protons) (periplasm) | NADH [cytosol] + 4 H+ [cytosol] + Ubiquinone-8 [cytosol] -> NAD [cytosol] + Ubiquinol-8 [cytosol] + 3 H+ [extracellularC] | several | 1.6.5.3 | - | -
NADH:ubiquinone oxidoreductase | QH2 [cytosol] -> Q [cytosol] + 2 H+ [extracellularC] | several | 1.6.5.3, 1.6.99.3 | - | -
NADH dehydrogenase (ubiquinone-8 & 4 protons) | NADH [cytosol] + 5 H+ [cytosol] + Ubiquinone-8 [cytosol] -> NAD [cytosol] + Ubiquinol-8 [cytosol] + 4 H+ [extracellularC] | several | 1.6.5.3 | - | -
NADH dehydrogenase (methylmenaquinone-7 & 4 protons) | NADH [cytosol] + 5 H+ [cytosol] + methylmenaquinone 7 [cytosol] -> NAD [cytosol] + methymenaquinol 7 [cytosol] + 4 H+ [extracellularC] | several | 1.6.5.3 | - | -
NADH dehydrogenase (ubiquinone-8 & 3.5 protons) | NADH [cytosol] + 4.5 H+ [cytosol] + Ubiquinone-8 [cytosol] -> NAD [cytosol] + Ubiquinol-8 [cytosol] + 3.5 H+ [extracellularC] | several | 1.6.5.3 | - | -
t_Sulfite | Sulfite [boundary] <-> Sulfite [cytosol] | several | - | - | -

Subsystem: Transport